Phosphatidylethanolamine biosynthesis in Gossypium davidsonii

Class: Phospholipid metabolism. Proteins placed by automatic annotation (unreviewed entries).

Sub-pathway: phosphatidylethanolamine from ethanolamine
Step 2 of 3: ethanolamine-phosphate cytidylyltransferase (EC 2.7.7.14). Genes: Godav_025492 (A0A7J8T9S4)
  phosphoethanolamine + CTP + H(+) = CDP-ethanolamine + diphosphate [RHEA:24592]

Not placed at a step:
Other members. Genes: Godav_011389 (A0A7J8RAC8)
